Receptor: LOC100280338
Organism: Zea mays

Ligands in cell-cell communication lists:
- A0A3L6FVI4: listed by PlantPhoneDB; from orthologs
- B6TJ72: listed by PlantPhoneDB; from orthologs